A KEGG organism pathway
Organism: Sporosarcina sp. P33 (Prokaryotes > Bacteria > Bacilli > Sporosarcina)
Projected from a reference pathway through KEGG orthologs, so not all of it need apply to this organism.

[Reaction sequence 1]
1. L-Glutamate => N-Acetyl-L-glutamate. Acetyl-CoA + L-Glutamate <=> CoA + N-Acetyl-L-glutamate (R00259, EC 2.3.1.1). Catalysed by glutamate N-acetyltransferase / amino-acid N-acetyltransferase: SporoP33_03240.
2. N-Acetyl-L-glutamate => N-Acetyl-L-glutamate 5-phosphate. ATP + N-Acetyl-L-glutamate <=> ADP + N-Acetyl-L-glutamate 5-phosphate (R02649, EC 2.7.2.8). Catalysed by acetylglutamate kinase: SporoP33_03235.
3. N-Acetyl-L-glutamate 5-phosphate => N-Acetyl-L-glutamate 5-semialdehyde. N-Acetyl-L-glutamate 5-semialdehyde + Orthophosphate + NADP+ <=> N-Acetyl-L-glutamate 5-phosphate + NADPH + H+ (R03443, EC 1.2.1.38). Catalysed by N-acetyl-gamma-glutamyl-phosphate reductase: SporoP33_03245.
4. N-Acetyl-L-glutamate 5-semialdehyde => N-Acetylornithine. N-Acetylornithine + 2-Oxoglutarate <=> N-Acetyl-L-glutamate 5-semialdehyde + L-Glutamate (R02283, EC 2.6.1.11). Catalysed by acetylornithine/N-succinyldiaminopimelate aminotransferase: SporoP33_03230.
5. N-Acetylornithine <=> L-Ornithine. N-Acetylornithine + L-Glutamate <=> L-Ornithine + N-Acetyl-L-glutamate (R02282, EC 2.3.1.35). Catalysed by glutamate N-acetyltransferase / amino-acid N-acetyltransferase: SporoP33_03240.

[Reaction sequence 2]
1. Carbamoyl phosphate + L-Ornithine => L-Citrulline. Carbamoyl phosphate + L-Ornithine <=> Orthophosphate + L-Citrulline (R01398, EC 2.1.3.3). Catalysed by ornithine carbamoyltransferase: SporoP33_02000.
2. L-Citrulline + L-Aspartate => N-(L-Arginino)succinate. ATP + L-Citrulline + L-Aspartate <=> AMP + Diphosphate + N-(L-Arginino)succinate (R01954, EC 6.3.4.5). Catalysed by argininosuccinate synthase: SporoP33_02940.
3. N-(L-Arginino)succinate => L-Arginine + Fumarate. N-(L-Arginino)succinate <=> Fumarate + L-Arginine (R01086, EC 4.3.2.1). Catalysed by argininosuccinate lyase: SporoP33_03260.

[Reaction sequence 3 (genes listed for only part of it)]
1. Ammonia => L-Glutamine. ATP + L-Glutamate + Ammonia <=> ADP + Orthophosphate + L-Glutamine (R00253, EC 6.3.1.2). Catalysed by glutamine synthetase: SporoP33_05680.
2. L-Glutamine => Carbamoyl phosphate. 2 ATP + L-Glutamine + HCO3- + H2O <=> 2 ADP + Orthophosphate + L-Glutamate + Carbamoyl phosphate (R00575, EC 6.3.5.5). Catalysed by carbamoyl-phosphate synthase large subunit: SporoP33_13985; carbamoyl-phosphate synthase small subunit: SporoP33_13980.
3. Carbamoyl phosphate => L-Citrulline. Reaction R01398 (SporoP33_02000), as in step 1 of reaction sequence 2.
4. L-Citrulline => N-(L-Arginino)succinate. Reaction R01954 (SporoP33_02940), as in step 2 of reaction sequence 2.
5. N-(L-Arginino)succinate => L-Arginine. Reaction R01086 (SporoP33_03260), as in step 3 of reaction sequence 2.
6. L-Arginine => CO2 + Ammonia. Reaction R13308. No gene is listed for this step.

[Further reactions]
* L-Arginine => L-Ornithine + Urea. L-Arginine + H2O <=> L-Ornithine + Urea (R00551, EC 3.5.3.1). Catalysed by arginase: SporoP33_07500.
* L-Glutamate <=> Ammonia. L-Glutamate + NAD+ + H2O <=> 2-Oxoglutarate + Ammonia + NADH + H+ (R00243, EC 1.4.1.2). Catalysed by glutamate dehydrogenase: SporoP33_03670.
* L-Glutamate <=> Ammonia. L-Glutamate + NADP+ + H2O <=> 2-Oxoglutarate + Ammonia + NADPH + H+ (R00248, EC 1.4.1.4). Catalysed by glutamate dehydrogenase (NADP+): SporoP33_02945.
* L-Glutamine => Ammonia. L-Glutamine + H2O <=> L-Glutamate + Ammonia (R00256, EC 3.5.1.2, 6.3.5.5). Catalysed by carbamoyl-phosphate synthase large subunit: SporoP33_13985; carbamoyl-phosphate synthase small subunit: SporoP33_13980; phosphoribosylformylglycinamidine synthase subunit PurQ / glutaminase: SporoP33_06025.
* Urea => Ammonia + HCO3-. Urea + 2 H2O <=> HCO3- + 2 Ammonia (R13420, EC 3.5.1.5). Catalysed by urease subunit alpha: ureC (SporoP33_07630); urease subunit beta: SporoP33_07635; urease subunit gamma: SporoP33_07640.
* 2-Oxoglutarate => L-Glutamate. L-Aspartate + 2-Oxoglutarate <=> Oxaloacetate + L-Glutamate (R00355, EC 2.6.1.1). Catalysed by aspartate aminotransferase: SporoP33_15255.

The pathway described above: Arginine biosynthesis - Sporosarcina sp. P33
KEGG pathway spor00220
Class: Metabolism > Amino acid metabolism

[Modules complete in this genome]
* Ornithine biosynthesis, glutamate => ornithine (M00028)
* Arginine biosynthesis, ornithine => arginine (M00844)
